# Starch and sucrose metabolism - Mannheimia granulomatis
KEGG pathway mgra00500
Organism: Mannheimia granulomatis (Prokaryotes > Bacteria > other Gammaproteobacteria > Mannheimia)
Genes are placed on KEGG's reference pathway by orthology. The organism may not use every step.
Only part of this genome's gene assignments is listed here.
Class: Metabolism > Carbohydrate metabolism

Glycogen biosynthesis, glucose-1P => glycogen/starch (module M00854, complete in this genome)
Step 1: D-Glucose 1-phosphate => UDP-glucose. UTP + D-Glucose 1-phosphate <=> Diphosphate + UDP-glucose (R00289, EC 2.7.7.9). Catalysed by UTP--glucose-1-phosphate uridylyltransferase: A4G16_03715.
Step 2: UDP-glucose => Amylose. Reaction R00292.
Step 3: From the substrate of step 1: D-Glucose 1-phosphate => ADP-glucose. ATP + D-Glucose 1-phosphate <=> Diphosphate + ADP-glucose (R00948, EC 2.7.7.27). Catalysed by glucose-1-phosphate adenylyltransferase: A4G16_02900.
Step 4: ADP-glucose => Amylose. Reaction R02421.
Step 5: Amylose <=> Starch (R02110, EC 2.4.1.18). Catalysed by 1,4-alpha-glucan branching enzyme: A4G16_02890.

Further reactions
  D-Glucose 6-phosphate <=> D-Fructose 6-phosphate (R00771, EC 5.3.1.9). Catalysed by glucose-6-phosphate isomerase: A4G16_06485.
  alpha,alpha-Trehalose => alpha,alpha'-Trehalose 6-phosphate. alpha,alpha-Trehalose + Protein N(pi)-phospho-L-histidine <=> alpha,alpha'-Trehalose 6-phosphate + Protein histidine (R02780, EC 2.7.1.201). Catalysed by sugar PTS system EIIA component: A4G16_08390.
  Maltose => Maltose 6'-phosphate. Protein N(pi)-phospho-L-histidine + Maltose <=> Protein histidine + Maltose 6'-phosphate (R04111, EC 2.7.1.208). Catalysed by sugar PTS system EIIA component: A4G16_08390.
  Sucrose => D-Glucose + D-Fructose. Sucrose + H2O <=> D-Fructose + D-Glucose (R00801, EC 3.2.1.26). Catalysed by beta-fructofuranosidase: A4G16_08375.
  D-Fructose => D-Fructose 6-phosphate. ATP + D-Fructose <=> ADP + D-Fructose 6-phosphate (R00760, EC 2.7.1.4). Catalysed by fructokinase: A4G16_08380.
  Sucrose 6-phosphate => D-Fructose + D-Glucose 6-phosphate. Sucrose 6-phosphate + H2O <=> D-Fructose + D-Glucose 6-phosphate (R03921, EC 3.2.1.26). Catalysed by beta-fructofuranosidase: A4G16_08375.

Modules complete in this genome
  Glycogen biosynthesis, glucose-1P => glycogen/starch (M00854)
